Organism: Asparagus officinalis
Source: MapMan bin assignment (PLAZA 5.0)

Genes assigned to this bin (1):
- evm.TU.AsparagusV1_03.1158.V1.1

MapMan bin: Protein modification > phosphorylation > protein kinase (BUB)
Identifier: 18.4.8
Parent bin: Protein modification > phosphorylation
